Methionine biosynthesis in Pseudodesulfovibrio aespoeensis Aspo-2

Genome GCF_000176915.2 (Thermodesulfobacteriota); 7 of 10 orthologous groups present.

- ThrA, Homoserine dehydrogenase (COG0460; EC 1.1.1.3): DAES_RS07245 (WP_013514383.1, 432 aa)
- MET2, Homoserine O-acetyltransferase (COG2021; EC 2.3.1.31): DAES_RS15485 (WP_013515981.1, 413 aa)
- MET17, O-acetylhomoserine sulfhydrylase (COG2873; EC 2.5.1.49): DAES_RS08815 (WP_013514685.1, 434 aa)
- MetE, Methionine synthase II (cobalamin-independent) (COG0620; EC 2.1.1.14): DAES_RS13185 (WP_013515529.1, 761 aa)
- MetH1, Methionine synthase I (cobalamin-dependent), methyltransferase domain (COG0646; EC 2.1.1.13): DAES_RS15700 (WP_013516025.1, 803 aa)
- MetH2, Methionine synthase I, cobalamin-binding domain (COG1410; EC 2.1.1.13): DAES_RS15700 (WP_013516025.1, 803 aa)
- MetK, S-adenosylmethionine synthetase (COG0192; EC 2.5.1.6): DAES_RS04830 (WP_013513914.1, 389 aa)
Not found in this genome: MetA (COG1897), MetC (COG0626), MetK2 (COG1812)
